Organism: Mycolicibacterium holsaticum. Proteins placed by automatic annotation (unreviewed entries).

Member: glucose-1-phosphate adenylyltransferase (EC 2.7.7.27). Genes: glgC (BHQ17_08215, A0A1E3RXN3)
  alpha-D-glucose 1-phosphate + ATP + H(+) = ADP-alpha-D-glucose + diphosphate [RHEA:12120]
Member: maltokinase (EC 2.7.1.175). Genes: BHQ17_10455 (A0A1E3RW93)
  D-maltose + ATP = alpha-maltose 1-phosphate + ADP + H(+) [RHEA:31915]
Member: starch synthase (maltosyl-transferring) (EC 2.4.99.16). Genes: glgE (BHQ17_13785, A0A1E3RTY3)
  alpha-maltose 1-phosphate + [(1->4)-alpha-D-glucosyl](n) = [(1->4)-alpha-D-glucosyl](n+2) + phosphate [RHEA:42692]
Other members. Genes: glgB (BHQ17_13790, A0A1E3RTZ1)

Pathway: glycogen biosynthesis (glycan biosynthesis) in Mycolicibacterium holsaticum.
